Tetrahydrofolate biosynthesis in Acinetobacter lanii

Class: Cofactor biosynthesis. Proteins placed by automatic annotation (unreviewed entries).

Sub-pathway: 2-amino-4-hydroxy-6-hydroxymethyl-7,8-dihydropteridine diphosphate from 7,8-dihydroneopterin triphosphate
Step 3 of 4: dihydroneopterin aldolase (EC 4.1.2.25). Genes: folB (G8D99_05810, A0A6G8S3B1)
  7,8-dihydroneopterin = 6-hydroxymethyl-7,8-dihydropterin + glycolaldehyde [RHEA:10540]

Sub-pathway: 7,8-dihydrofolate from 2-amino-4-hydroxy-6-hydroxymethyl-7,8-dihydropteridine diphosphate and 4-aminobenzoate
Step 1 of 2: dihydropteroate synthase (EC 2.5.1.15). Genes: folP (G8D99_04160, A0A6G8S870)
  (7,8-dihydropterin-6-yl)methyl diphosphate + 4-aminobenzoate = 7,8-dihydropteroate + diphosphate [RHEA:19949]
Step 2 of 2: tetrahydrofolate synthase (EC 6.3.2.17); dihydrofolate synthase (EC 6.3.2.12). Genes: folC (G8D99_12270, A0A6G8S6M6)
  (6S)-5,6,7,8-tetrahydrofolyl-(gamma-L-Glu)(n) + L-glutamate + ATP = (6S)-5,6,7,8-tetrahydrofolyl-(gamma-L-Glu)(n+1) + ADP + phosphate + H(+) [RHEA:10580]
  7,8-dihydropteroate + L-glutamate + ATP = 7,8-dihydrofolate + ADP + phosphate + H(+) [RHEA:23584]
  (6R)-5,10-methylenetetrahydrofolyl-(gamma-L-Glu)(n) + L-glutamate + ATP = (6R)-5,10-methylenetetrahydrofolyl-(gamma-L-Glu)(n+1) + ADP + phosphate + H(+) [RHEA:51912]
  10-formyltetrahydrofolyl-(gamma-L-Glu)(n) + L-glutamate + ATP = 10-formyltetrahydrofolyl-(gamma-L-Glu)(n+1) + ADP + phosphate + H(+) [RHEA:51904]

Sub-pathway: 5,6,7,8-tetrahydrofolate from 7,8-dihydrofolate
Step 1 of 1: dihydrofolate reductase (EC 1.5.1.3). Genes: G8D99_13045 (A0A6G8S6P5)
  (6S)-5,6,7,8-tetrahydrofolate + NADP(+) = 7,8-dihydrofolate + NADPH + H(+) [RHEA:15009]

Not placed at a step:
Other members. Genes: G8D99_05815 (A0A6G8S365), folK (G8D99_12730, A0A6G8S6P9)
